Organism: Methylobacter tundripaludum. Proteins placed by automatic annotation (unreviewed entries).

Member: anhydro-N-acetylmuramic acid kinase (EC 2.7.1.170). Genes: anmK (B0F88_12027, A0A2S6GJX7)
  1,6-anhydro-N-acetyl-beta-muramate + ATP + H2O = N-acetyl-D-muramate 6-phosphate + ADP + H(+) [RHEA:24952]

Pathway: 1,6-anhydro-N-acetylmuramate degradation (amino-sugar metabolism) in Methylobacter tundripaludum.
